Proteasomal Pup-dependent pathway in Actinomadura syzygii

Class: Protein degradation. Proteins placed by automatic annotation (unreviewed entries).

Other members. Genes: pafA (FXF65_09185, A0A5D0UF89), prcA (FXF65_09190, A0A5D0UFT0), prcB (FXF65_09740, A0A5D0UFY8), pup (FXF65_09205, A0A5D0UG22), prcB (FXF65_09195, A0A5D0UGH6)
